Flp/Tad pili in Desulfomarina profundi KT2

Genome GCF_019703855.1 (Thermodesulfobacteriota); 1 of 12 orthologous groups present.

- TadD, Flp/Tad pilus assembly pilotin TadD, contains TPR repeats (COG5010): LO777_RS00540 (WP_228855648.1, 759 aa), LO777_RS04745 (WP_228856401.1, 729 aa), LO777_RS06985 (WP_228856805.1, 1349 aa), LO777_RS10605 (WP_228853887.1, 338 aa), LO777_RS12175 (WP_228854167.1, 750 aa), LO777_RS18845 (WP_228855364.1, 376 aa)
Not found in this genome: CpaA (COG4960), CpaB (COG3745), CpaC (COG4964), CpaE (COG4963), CpaF (COG4962), Flp (COG3847), RcpB (COG6008), TadB (COG4965), TadC (COG2064), TadE (COG4961), TadF (COG6007)
